Dimethylallyl diphosphate biosynthesis in Arboricoccus pini

Class: Isoprenoid biosynthesis. Proteins placed by automatic annotation (unreviewed entries).

Sub-pathway: dimethylallyl diphosphate from (2E)-4-hydroxy-3-methylbutenyl diphosphate
Step 1 of 1: 4-hydroxy-3-methylbut-2-enyl diphosphate reductase (EC 1.17.7.4). Genes: ispH (SAMN07250955_101355, A0A212Q237)
  isopentenyl diphosphate + 2 oxidized [2Fe-2S]-[ferredoxin] + H2O = (2E)-4-hydroxy-3-methylbut-2-enyl diphosphate + 2 reduced [2Fe-2S]-[ferredoxin] + 2 H(+) [RHEA:24488]
  dimethylallyl diphosphate + 2 oxidized [2Fe-2S]-[ferredoxin] + H2O = (2E)-4-hydroxy-3-methylbut-2-enyl diphosphate + 2 reduced [2Fe-2S]-[ferredoxin] + 2 H(+) [RHEA:24825]
